EMBL GEMs Chryseobacterium taihuense CGMCC 1 10941: Murein Recycling
Organism: Chryseobacterium taihuense CGMCC 1 10941
15 reactions and 11 genes.
The model file names no subsystems; reactions are grouped by the subsystem or pathway that their identifiers have in BiGG, VMH, KEGG or MetaCyc, so a group may be only a fragment of its pathway.

reaction | equation | compartment | EC | gene rule | PMID
L-alanyl-gamma-L-glutamate peptidase | L-alanine-L-glutamate + H2O -> L-Alanine + L-Glutamate | cytosol | 3.4.13.18 | WP_089742498.1 | -
Murein D,D-endopeptidase (murein5px4p) (periplasm) | H2O + Two disacharide linked murein units, pentapeptide crosslinked tetrapeptide (A2pm->D-ala) (middle of chain) -> Two linked disacharide pentapeptide and tetrapeptide murein units (uncrosslinked, middle of chain) | periplasm | - | WP_089741440.1 or WP_089742993.1 | -
Murein D,D-endopeptidase (murein4px4px4p) (periplasm) | H2O + Three disacharide linked murein units (tetrapeptide crosslinked tetrapeptide (A2pm->D-ala) & tetrapeptide corsslinked tetrapeptide (A2pm->D-ala)) (middle of chain) -> Three disacharide linked murein units (tetrapeptide crosslinked tetrapeptide (A2pm->D-ala), one uncrosslinked tetrapaptide) (middle of chain) | periplasm | - | WP_089741440.1 or WP_089742993.1 | -
Murein lytic transglycosylase (murein4px4p4p) (periplasm) | Three disacharide linked murein units (tetrapeptide crosslinked tetrapeptide (A2pm->D-ala), one uncrosslinked tetrapaptide) (middle of chain) -> N-Acetyl-D-glucosamine(anhydrous)N-Acetylmuramyl-tetrapeptide + Two disacharide linked murein units, tetrapeptide corsslinked tetrapeptide (A2pm->D-ala) (middle of chain) | periplasm | - | - | -
N-Acetyl-D-glucosamine(anhydrous)N-Acetylmuramyl-tetrapeptide amidase (periplasm) | N-Acetyl-D-glucosamine(anhydrous)N-Acetylmuramyl-tetrapeptide + H2O -> L-alanine-D-glutamate-meso-2,6-diaminoheptanedioate-D-alanine + N-Acetyl-D-glucosamine(anhydrous)N-Acetylmuramic acid | periplasm | - | WP_089745147.1 | -
Tetrapeptide (LalaDgluMdapDala) transport via ABC system (periplasm) | ATP [cytosol] + H2O [cytosol] + L-alanine-D-glutamate-meso-2,6-diaminoheptanedioate-D-alanine [periplasm] -> L-alanine-D-glutamate-meso-2,6-diaminoheptanedioate-D-alanine [cytosol] + ADP [cytosol] + H+ [cytosol] + Phosphate [cytosol] | several | - | - | -
Tetrapeptide L,D-carboxypeptidase | L-alanine-D-glutamate-meso-2,6-diaminoheptanedioate-D-alanine + H2O -> L-alanine-D-glutamate-meso-2,6-diaminoheptanedioate + D-Alanine | cytosol | - | WP_089744664.1 | -
UDP-N-acetylmuramate:L-alanyl-gamma-D-glutamyl-meso-diaminopimelate ligase | L-alanine-D-glutamate-meso-2,6-diaminoheptanedioate + ATP + UDP-N-acetylmuramate -> ADP + H+ + Phosphate + UDP-N-acetylmuramoyl-L-alanyl-D-gamma-glutamyl-meso-2,6-diaminopimelate | cytosol | - | WP_089742206.1 | -
UDP-N-acetylmuramate:L-alanyl-gamma-D-glutamyl-meso-diaminopimelate-D-alanine ligase | L-alanine-D-glutamate-meso-2,6-diaminoheptanedioate-D-alanine + ATP + UDP-N-acetylmuramate -> ADP + H+ + Phosphate + UDP-N-acetylmuramoyl-L-alanyl-D-gamma-glutamyl-meso-2,6-diaminopimelate-D-alanine | cytosol | - | WP_089742206.1 | -
UDP-N-acetylmuramoyl-L-alanyl-D-gamma-glutamyl-meso-2,6-diaminopimelate-D-alanine L,D-carboxypeptidase | H2O + UDP-N-acetylmuramoyl-L-alanyl-D-gamma-glutamyl-meso-2,6-diaminopimelate-D-alanine -> D-Alanine + UDP-N-acetylmuramoyl-L-alanyl-D-gamma-glutamyl-meso-2,6-diaminopimelate | cytosol | - | WP_089744664.1 | -
Murein D,D-endopeptidase (murein4px4p) (periplasm) | H2O + Two disacharide linked murein units, tetrapeptide corsslinked tetrapeptide (A2pm->D-ala) (middle of chain) -> Two linked disacharide tetrapeptide murein units (uncrosslinked, middle of chain) | periplasm | - | WP_089741440.1 or WP_089742993.1 | -
Murein L,D-endopeptidase (murein5px3p) (periplasm) | H2O + Two disacharide linked murein units, pentapeptide corsslinked tripeptide (A2pm->A2pm) (middle of chain) -> Two linked disacharide pentapeptide and tripeptide murein units (uncrosslinked, middle of chain) | periplasm | - | WP_089742293.1 or WP_089742509.1 or WP_089743474.1 or WP_089744268.1 or WP_089745221.1 | -
Murein lytic transglycosylase (murein4p3p) (periplasm) | Two linked disacharide tetrapeptide and tripeptide murein units (uncrosslinked, middle of chain) -> N-Acetyl-D-glucosamine(anhydrous)N-Acetylmuramyl-tripeptide + N-Acetyl-D-glucosamine(anhydrous)N-Acetylmuramyl-tetrapeptide | periplasm | - | - | -
N-Acetyl-D-glucosamine(anhydrous)N-Acetylmuramyl-tripeptide amidase (periplasm) | N-Acetyl-D-glucosamine(anhydrous)N-Acetylmuramyl-tripeptide + H2O -> L-alanine-D-glutamate-meso-2,6-diaminoheptanedioate + N-Acetyl-D-glucosamine(anhydrous)N-Acetylmuramic acid | periplasm | - | WP_089745147.1 | -
Tripeptide (LalaDgluMdap) transport via ABC system (periplasm) | ATP [cytosol] + H2O [cytosol] + L-alanine-D-glutamate-meso-2,6-diaminoheptanedioate [periplasm] -> L-alanine-D-glutamate-meso-2,6-diaminoheptanedioate [cytosol] + ADP [cytosol] + H+ [cytosol] + Phosphate [cytosol] | several | - | - | -

Genes: WP_089744664.1, WP_089745147.1, WP_089742498.1, WP_089741440.1, WP_089742993.1, WP_089742293.1, WP_089742509.1, WP_089743474.1, WP_089744268.1, WP_089745221.1, WP_089742206.1